PlantSEED subsystem: Trehalose  metabolism

Organism: Oryza sativa Japonica Group. PlantSEED functional roles with their genes and reactions; genes were assigned by protein similarity to curated Arabidopsis enzymes.

Hexokinase (EC 2.7.1.1)
  genes: LOC_Os05g31110.1, LOC_Os01g71320.1, LOC_Os07g26540.1, LOC_Os01g09460.1, LOC_Os01g53930.1, LOC_Os05g44760.1, LOC_Os01g52450.1, LOC_Os05g45590.1, LOC_Os05g09500.1
  ATP + beta-D-Glucose <=> ADP + H+ + beta-D-Glucose 6-phosphate
  ATP + MANNOSE <=> ADP + H+ + D-mannose-6-phosphate
  ATP + alpha-D-Galactose <=> ADP + H+ + D-Galactose 1-phosphate
  ATP + alpha-D-Glucose <=> ADP + H+ + alpha-D-Glucose 6-phosphate
  ATP + beta-D-Fructose <=> ADP + H+ + beta-D-Fructose 6-phosphate
Alpha,alpha-trehalose-phosphate synthase [UDP-forming] (EC 2.4.1.15)
  genes: LOC_Os09g20990.1, LOC_Os09g25890.1, LOC_Os01g53000.1, LOC_Os05g44100.1, LOC_Os01g54560.1, LOC_Os03g12360.1, LOC_Os08g34580.1, LOC_Os02g54820.1, LOC_Os09g23350.1, LOC_Os08g31980.1, LOC_Os05g06160.1, LOC_Os12g32130.1, LOC_Os05g03810.1, LOC_Os05g44210.1
  UDP-glucose + alpha-D-Glucose 6-phosphate <=> UDP + H+ + Trehalose 6-phosphate
Trehalose-6-phosphate phosphatase (EC 3.1.3.12)
  genes: LOC_Os09g20990.1, LOC_Os09g25890.1, LOC_Os01g53000.1, LOC_Os05g44100.1, LOC_Os01g54560.1, LOC_Os03g12360.1, LOC_Os08g34580.1, LOC_Os02g54820.1, LOC_Os09g23350.1, LOC_Os08g31980.1, LOC_Os05g06160.1, LOC_Os12g32130.1, LOC_Os05g03810.1, LOC_Os10g40555.1, LOC_Os04g46760.1, LOC_Os03g26910.1, LOC_Os06g11840.1, LOC_Os06g23010.1, LOC_Os08g31630.1, LOC_Os07g43160.1, LOC_Os02g44230.1, LOC_Os02g44235.1, LOC_Os07g30160.1, LOC_Os10g40550.1, LOC_Os09g20390.1, LOC_Os02g51680.1
  H2O + Trehalose 6-phosphate <=> Phosphate + TRHL
Trehalase (EC 3.2.1.28)
  genes: LOC_Os10g37660.1
  H2O + TRHL <=> 2 beta-D-Glucose

Class: Carbohydrates

MetaCyc pathways covered: trehalose degradation II (cytosolic); trehalose biosynthesis I